Triacylglycerol biosynthesis in Corallococcus sicarius

Class: Glycerolipid metabolism. Proteins placed by automatic annotation (unreviewed entries).

Member: diacylglycerol O-acyltransferase (EC 2.3.1.20). Genes: D7X12_34855 (A0A3A8MSR9)
  an acyl-CoA + a 1,2-diacyl-sn-glycerol = a triacyl-sn-glycerol + CoA [RHEA:10868]
